# Cationic antimicrobial peptide (CAMP) resistance - Pseudomonas imrae
KEGG pathway pim01503
Organism: Pseudomonas imrae (Prokaryotes > Bacteria > other Gammaproteobacteria > Pseudomonas)
Projected from a reference pathway through KEGG orthologs, so not all of it need apply to this organism.
Only part of this genome's gene assignments is listed here.
Class: Human Diseases > Drug resistance: antimicrobial

Interactions and regulation (reference wiring, genes placed by orthology)
  Key: -> activation, -| inhibition, => induced expression, =| repressed expression, --- binding, -+- dissociation, ..> indirect effect, -/- lost interaction, ... state change.
  OQ460_16030 [prtC] -| LL-37
  lpxA -> KDO2-lipid A

Genes
  lpxA (OQ460_19385): UDP-N-acetylglucosamine acyltransferase [K00677; EC 2.3.1.129]
  OQ460_16030: M10 family metallopeptidase C-terminal domain-containing protein [K01406; EC 3.4.24.40]
  dsbA (OQ460_01260): protein dithiol oxidoreductase (disulfide-forming) [K03673; EC 1.8.4.15]
  arnT (OQ460_12660): 4-amino-4-deoxy-L-arabinose transferase [K07264; EC 2.4.2.43]
  arnC (OQ460_12645): undecaprenyl-phosphate 4-deoxy-4-formamido-L-arabinose transferase [K10012; EC 2.4.2.53]
  arnE (OQ460_12665): undecaprenyl phosphate-alpha-L-ara4N flippase subunit ArnE [K12962]
  OQ460_18975: efflux RND transporter permease subunit [K18138]
